A KEGG organism pathway
Organism: Paenisporosarcina antarctica (Prokaryotes > Bacteria > Bacilli > Paenisporosarcina)
Projected from a reference pathway through KEGG orthologs, so not all of it need apply to this organism.

## Reaction sequence 1 (genes listed for only part of it)
1. L-Leucine <=> 4-Methyl-2-oxopentanoate. L-Leucine + 2-Oxoglutarate <=> 4-Methyl-2-oxopentanoate + L-Glutamate (R01090, EC 2.6.1.42). Catalysed by branched-chain amino acid aminotransferase: ilvE (E2636_03600), E2636_17770.
2. 4-Methyl-2-oxopentanoate + Enzyme N6-(lipoyl)lysine => [Dihydrolipoyllysine-residue (2-methylpropanoyl)transferase] S-(3-methylbutanoyl)dihydrolipoyllysine. 4-Methyl-2-oxopentanoate + Thiamin diphosphate <=> 3-Methyl-1-hydroxybutyl-ThPP + CO2 (R07601, EC 1.2.4.4). Catalysed by 2-oxoisovalerate dehydrogenase E1 component subunit alpha: E2636_07355, pdhA (E2636_08195); 2-oxoisovalerate dehydrogenase E1 component subunit beta: E2636_07360, E2636_08190. Then: 3-Methyl-1-hydroxybutyl-ThPP + Enzyme N6-(lipoyl)lysine <=> [Dihydrolipoyllysine-residue (2-methylpropanoyl)transferase] S-(3-methylbutanoyl)dihydrolipoyllysine + Thiamin diphosphate (R07602, EC 1.2.4.4). Catalysed by 2-oxoisovalerate dehydrogenase E1 component subunit alpha: E2636_07355, pdhA; 2-oxoisovalerate dehydrogenase E1 component subunit beta: E2636_07360, E2636_08190.
3. [Dihydrolipoyllysine-residue (2-methylpropanoyl)transferase] S-(3-methylbutanoyl)dihydrolipoyllysine => 3-Methylbutanoyl-CoA + Enzyme N6-(dihydrolipoyl)lysine. 3-Methylbutanoyl-CoA + Enzyme N6-(dihydrolipoyl)lysine <=> CoA + [Dihydrolipoyllysine-residue (2-methylpropanoyl)transferase] S-(3-methylbutanoyl)dihydrolipoyllysine (R04097, EC 2.3.1.168). Catalysed by 2-oxoisovalerate dehydrogenase E2 component (dihydrolipoyl transacylase): E2636_07365, E2636_08185.
4. Enzyme N6-(dihydrolipoyl)lysine => Enzyme N6-(lipoyl)lysine. Enzyme N6-(dihydrolipoyl)lysine + NAD+ <=> Enzyme N6-(lipoyl)lysine + NADH + H+ (R07618, EC 1.8.1.4). Catalysed by dihydrolipoyl dehydrogenase: lpdA (E2636_07350), E2636_08180, lpdA (E2636_10790).
5. From the product of step 3: 3-Methylbutanoyl-CoA => 3-Methylcrotonyl-CoA. 3-Methylbutanoyl-CoA + FAD <=> 3-Methylcrotonyl-CoA + FADH2 (R04095, EC 1.3.8.7). Catalysed by acyl-CoA dehydrogenase: E2636_14230.
6. 3-Methylcrotonyl-CoA => 3-Methylglutaconyl-CoA. Reaction R04138. No gene is listed for this step.
7. 3-Methylglutaconyl-CoA <=> (S)-3-Hydroxy-3-methylglutaryl-CoA. Reaction R02085. No gene is listed for this step.
8. (S)-3-Hydroxy-3-methylglutaryl-CoA => Acetoacetate. (S)-3-Hydroxy-3-methylglutaryl-CoA <=> Acetyl-CoA + Acetoacetate (R01360, EC 4.1.3.4). Catalysed by hydroxymethylglutaryl-CoA lyase: E2636_09710.

## Reaction sequence 2
1. Propanoyl-CoA => (S)-Methylmalonyl-CoA. ATP + Propanoyl-CoA + HCO3- <=> ADP + Orthophosphate + (S)-Methylmalonyl-CoA (R01859, EC 6.4.1.3). Catalysed by propionyl-CoA carboxylase beta subunit: E2636_07400.
2. (S)-Methylmalonyl-CoA <=> (R)-Methylmalonyl-CoA. (R)-Methylmalonyl-CoA <=> (S)-Methylmalonyl-CoA (R02765, EC 5.1.99.1). Catalysed by methylmalonyl-CoA/ethylmalonyl-CoA epimerase: mce (E2636_07395), E2636_09005.
3. (R)-Methylmalonyl-CoA <=> Succinyl-CoA (R00833, EC 5.4.99.2). Catalysed by methylmalonyl-CoA mutase: E2636_07370, scpA (E2636_07375).

## Further reactions
- L-Leucine <=> 4-Methyl-2-oxopentanoate. L-Leucine + H2O + NAD+ <=> 4-Methyl-2-oxopentanoate + Ammonia + NADH + H+ (R01088, EC 1.4.1.9). Catalysed by leucine dehydrogenase: E2636_07340.
- 3-Methyl-2-oxobutanoic acid + Thiamin diphosphate => 2-Methyl-1-hydroxypropyl-ThPP. 3-Methyl-2-oxobutanoic acid + Thiamin diphosphate <=> 2-Methyl-1-hydroxypropyl-ThPP + CO2 (R07599, EC 1.2.4.4). Catalysed by 2-oxoisovalerate dehydrogenase E1 component subunit alpha: E2636_07355, pdhA; 2-oxoisovalerate dehydrogenase E1 component subunit beta: E2636_07360, E2636_08190.
- 2-Methyl-1-hydroxypropyl-ThPP + Enzyme N6-(lipoyl)lysine <=> [Dihydrolipoyllysine-residue (2-methylpropanoyl)transferase] S-(2-methylpropanoyl)dihydrolipoyllysine + Thiamin diphosphate (R07600, EC 1.2.4.4). Catalysed by 2-oxoisovalerate dehydrogenase E1 component subunit alpha: E2636_07355, pdhA; 2-oxoisovalerate dehydrogenase E1 component subunit beta: E2636_07360, E2636_08190.
- (S)-3-Methyl-2-oxopentanoic acid + Thiamin diphosphate => 2-Methyl-1-hydroxybutyl-ThPP. (S)-3-Methyl-2-oxopentanoic acid + Thiamin diphosphate <=> 2-Methyl-1-hydroxybutyl-ThPP + CO2 (R07603, EC 1.2.4.4). Catalysed by 2-oxoisovalerate dehydrogenase E1 component subunit alpha: E2636_07355, pdhA; 2-oxoisovalerate dehydrogenase E1 component subunit beta: E2636_07360, E2636_08190.
- Enzyme N6-(lipoyl)lysine + 2-Methyl-1-hydroxybutyl-ThPP => [Dihydrolipoyllysine-residue (2-methylpropanoyl)transferase] S-(2-methylbutanoyl)dihydrolipoyllysine + Thiamin diphosphate. 2-Methyl-1-hydroxybutyl-ThPP + Enzyme N6-(lipoyl)lysine <=> [Dihydrolipoyllysine-residue (2-methylpropanoyl)transferase] S-(2-methylbutanoyl)dihydrolipoyllysine + Thiamin diphosphate (R07604, EC 1.2.4.4). Catalysed by 2-oxoisovalerate dehydrogenase E1 component subunit alpha: E2636_07355, pdhA; 2-oxoisovalerate dehydrogenase E1 component subunit beta: E2636_07360, E2636_08190.
- [Dihydrolipoyllysine-residue (2-methylpropanoyl)transferase] S-(2-methylbutanoyl)dihydrolipoyllysine => (S)-2-Methylbutanoyl-CoA + Enzyme N6-(dihydrolipoyl)lysine. (S)-2-Methylbutanoyl-CoA + Enzyme N6-(dihydrolipoyl)lysine <=> CoA + [Dihydrolipoyllysine-residue (2-methylpropanoyl)transferase] S-(2-methylbutanoyl)dihydrolipoyllysine (R03174, EC 2.3.1.168). Catalysed by 2-oxoisovalerate dehydrogenase E2 component (dihydrolipoyl transacylase): E2636_07365, E2636_08185.
- (S)-2-Methylbutanoyl-CoA => 2-Methylbut-2-enoyl-CoA. (S)-2-Methylbutanoyl-CoA + Acceptor <=> 2-Methylbut-2-enoyl-CoA + Reduced acceptor (R03172, EC 1.3.8.1, 1.3.8.7). Catalysed by butyryl-CoA dehydrogenase: E2636_13605; acyl-CoA dehydrogenase: E2636_14230.
- 2-Methylbut-2-enoyl-CoA => (2S,3S)-3-Hydroxy-2-methylbutanoyl-CoA. (2S,3S)-3-Hydroxy-2-methylbutanoyl-CoA <=> 2-Methylbut-2-enoyl-CoA + H2O (R04204, EC 4.2.1.17). Catalysed by enoyl-CoA hydratase: E2636_08250.
- 2-Methylacetoacetyl-CoA => Propanoyl-CoA + Acetyl-CoA. Propanoyl-CoA + Acetyl-CoA <=> CoA + 2-Methylacetoacetyl-CoA (R00927, EC 2.3.1.16). Catalysed by acetyl-CoA acyltransferase: E2636_04975, E2636_14240.
- Acetyl-CoA <=> Acetoacetyl-CoA. 2 Acetyl-CoA <=> CoA + Acetoacetyl-CoA (R00238, EC 2.3.1.16, 2.3.1.9). Catalysed by acetyl-CoA C-acetyltransferase: E2636_00305, E2636_03645, E2636_09705, E2636_13620, E2636_15700; acetyl-CoA acyltransferase: E2636_04975, E2636_14240.
- [Dihydrolipoyllysine-residue (2-methylpropanoyl)transferase] S-(2-methylpropanoyl)dihydrolipoyllysine => 2-Methylpropanoyl-CoA + Enzyme N6-(dihydrolipoyl)lysine. 2-Methylpropanoyl-CoA + Enzyme N6-(dihydrolipoyl)lysine <=> CoA + [Dihydrolipoyllysine-residue (2-methylpropanoyl)transferase] S-(2-methylpropanoyl)dihydrolipoyllysine (R02662, EC 2.3.1.168). Catalysed by 2-oxoisovalerate dehydrogenase E2 component (dihydrolipoyl transacylase): E2636_07365, E2636_08185.
- 2-Methylpropanoyl-CoA => 2-Methylprop-2-enoyl-CoA. 2-Methylpropanoyl-CoA + Acceptor <=> 2-Methylprop-2-enoyl-CoA + Reduced acceptor (R02661, EC 1.3.8.1, 1.3.8.7). Catalysed by butyryl-CoA dehydrogenase: E2636_13605; acyl-CoA dehydrogenase: E2636_14230.
- 2-Methylprop-2-enoyl-CoA => (S)-3-Hydroxyisobutyryl-CoA. 2-Methylprop-2-enoyl-CoA + H2O <=> (S)-3-Hydroxyisobutyryl-CoA (R04224, EC 4.2.1.17). Catalysed by enoyl-CoA hydratase: E2636_08250.
- (S)-Methylmalonate semialdehyde => Methylmalonate. (S)-Methylmalonate semialdehyde + NAD+ + H2O <=> Methylmalonate + NADH + H+ (R03869, EC 1.2.1.3). Catalysed by aldehyde dehydrogenase (NAD+): E2636_08240, E2636_11065.
- 3-Methylcrotonyl-CoA <=> 3-Hydroxyisovaleryl-CoA. 3-Hydroxyisovaleryl-CoA <=> 3-Methylcrotonyl-CoA + H2O (R04137, EC 4.2.1.17). Catalysed by enoyl-CoA hydratase: E2636_08250.
- L-Valine <=> 3-Methyl-2-oxobutanoic acid. L-Valine + 2-Oxoglutarate <=> 3-Methyl-2-oxobutanoic acid + L-Glutamate (R01214, EC 2.6.1.42). Catalysed by branched-chain amino acid aminotransferase: ilvE, E2636_17770.
- L-Valine <=> 3-Methyl-2-oxobutanoic acid. L-Valine + H2O + NAD+ <=> 3-Methyl-2-oxobutanoic acid + Ammonia + NADH + H+ (R01434, EC 1.4.1.9). Catalysed by leucine dehydrogenase: E2636_07340.
- 2-Methyl-3-oxopropanoate => Propanoyl-CoA. 2-Methyl-3-oxopropanoate + CoA + NAD+ <=> Propanoyl-CoA + CO2 + NADH + H+ (R00922, EC 1.2.1.27). Catalysed by malonate-semialdehyde dehydrogenase (acetylating) / methylmalonate-semialdehyde dehydrogenase: E2636_03390, E2636_09130.
- L-Isoleucine => (S)-3-Methyl-2-oxopentanoic acid. L-Isoleucine + H2O + Oxygen <=> (S)-3-Methyl-2-oxopentanoic acid + Ammonia + Hydrogen peroxide (R02197, EC 1.4.3.2). Catalysed by L-amino-acid oxidase: E2636_12345.
- L-Isoleucine <=> (S)-3-Methyl-2-oxopentanoic acid. L-Isoleucine + 2-Oxoglutarate <=> (S)-3-Methyl-2-oxopentanoic acid + L-Glutamate (R02199, EC 2.6.1.42). Catalysed by branched-chain amino acid aminotransferase: ilvE, E2636_17770.

## Other genes on the map
- E2636_05545: CoA transferase subunit
- E2636_05550: CoA transferase subunit

The pathway described above: Valine, leucine and isoleucine degradation - Paenisporosarcina antarctica
KEGG pathway panc00280
Class: Metabolism > Amino acid metabolism
